One subsystem of EMBL GEMs Novosphingobium rosa NBRC 15208, a genome-scale metabolic model of Novosphingobium rosa NBRC 15208: 129 reactions and 126 genes.
The model file names no subsystems; reactions are grouped by the subsystem or pathway that their identifiers have in BiGG, VMH, KEGG or MetaCyc, so a group may be only a fragment of its pathway.

1. 2-dehydro-D-gluconate reductase (NADH)
   H+ + Nicotinamide adenine dinucleotide - reduced + 2-Dehydro-D-gluconate -> D-Gluconate + Nicotinamide adenine dinucleotide  (cytosol)
   Genes: WP_068091001.1

2. 5-dehydro-D-gluconate reductase, EC 1.1.1.69
   5-Dehydro-D-gluconate + H+ + Nicotinamide adenine dinucleotide phosphate - reduced <-> D-Gluconate + Nicotinamide adenine dinucleotide phosphate  (cytosol)
   Genes: WP_068079558.1

3. 2-dehydro-D-gluconate reductase (NADPH), EC 1.1.1.215
   H+ + Nicotinamide adenine dinucleotide phosphate - reduced + 2-Dehydro-D-gluconate -> D-Gluconate + Nicotinamide adenine dinucleotide phosphate  (cytosol)
   Genes: WP_068091001.1

4. 2hh24dd hydratase
   H2O + 2-Hydroxyhepta-2-4-dienedioate -> 2,4-Dihydroxyhept-2-enedioate  (cytosol)
   Genes: WP_068079869.1

5. 2,4-dihydroxyhept-2-ene-1,7-dioic acid aldolase, EC 4.1.2.52
   2,4-Dihydroxyhept-2-enedioate -> Pyruvate + Succinic semialdehyde  (cytosol)

6. 2-dehydro-3-deoxy-6-phosphogalactonate aldolase, EC 4.1.2.55
   2-Dehydro-3-deoxy-D-galactonate 6-phosphate <-> Glyceraldehyde 3-phosphate + Pyruvate  (cytosol)
   Genes: WP_068080072.1

7. Methylisocitrate lyase, EC 4.1.3.30
   Methylisocitrate <-> Pyruvate + Succinate  (cytosol)
   Genes: WP_068085968.1 or WP_068090030.1

8. Propanoyl-CoA: succinate CoA-transferase, EC 2.8.3.1
   Propanoyl-CoA + Succinate -> Propionate (n-C3:0) + Succinyl-CoA  (cytosol)
   Genes: WP_068091727.1

9. Acetate-CoA ligase (ADP-forming), EC 6.2.1.13
   ATP + Coenzyme A + Propionate (n-C3:0) -> ADP + Phosphate + Propanoyl-CoA  (cytosol)
   Genes: WP_068081335.1

10. 2-methylcitrate synthase, EC 2.3.3.5
   H2O + Oxaloacetate + Propanoyl-CoA -> 2-Methylcitrate + Coenzyme A + H+  (cytosol)

11. 2-methylcitrate dehydratase, EC 4.2.1.79
   2-Methylcitrate -> Cis-2-Methylaconitate + H2O  (cytosol)

12. 2-methylisocitrate dehydratase, EC 4.2.1.99
   Cis-2-Methylaconitate + H2O <-> Methylisocitrate  (cytosol)
   Genes: WP_068085736.1

13. Methylmalonyl-CoA mutase
   Succinyl-CoA -> (S)-Methylmalonyl-CoA  (cytosol)
   Genes: WP_068089288.1

14. Methylmalonyl-CoA decarboxylase, EC 4.1.1.9
   H+ + (S)-Methylmalonyl-CoA -> CO2 + Propanoyl-CoA  (cytosol)
   Genes: WP_068088754.1

15. Methylmalonyl-CoA epimerase, EC 5.1.99.1
   (R)-Methylmalonyl-CoA <-> (S)-Methylmalonyl-CoA  (cytosol)
   Genes: WP_068086771.1 or WP_068089248.1

16. Methylmalonyl-CoA mutase, EC 5.4.99.2
   Succinyl-CoA -> (R)-Methylmalonyl-CoA  (cytosol)
   Genes: WP_068086756.1 or WP_068089288.1

17. 3-hydroxycinnamate hydroxylase, EC 1.14.13.127
   3-hydroxycinnamic acid + H+ + Nicotinamide adenine dinucleotide - reduced + O2 -> 2,3-dihydroxicinnamic acid + H2O + Nicotinamide adenine dinucleotide  (cytosol)
   Genes: WP_068079399.1

18. 2,3-dihydroxycinnamate 1,2-dioxygenase, EC 1.13.11.16
   2,3-dihydroxicinnamic acid + O2 -> H+ + 2-hydroxy-6-ketononatrienedioate  (cytosol)

19. 2-hydroxy-6-ketononotrienedioate hydrolase, EC 3.7.1.14
   H2O + 2-hydroxy-6-ketononatrienedioate -> Fumarate + H+ + 2-Oxopent-4-enoate  (cytosol)
   Genes: WP_068086038.1 or WP_068089044.1

20. 2-oxopent-4-enoate hydratase, EC 4.2.1.80
   H2O + 2-Oxopent-4-enoate -> 4-Hydroxy-2-oxopentanoate  (cytosol)
   Genes: WP_068085306.1 or WP_068093289.1

21. 4-hydroxy-2-oxopentanoate aldolase, EC 4.1.3.39
   4-Hydroxy-2-oxopentanoate -> Acetaldehyde + Pyruvate  (cytosol)

22. Aldehyde dehydrogenase (acetaldehyde, NAD), EC 1.2.1.5
   Acetaldehyde + H2O + Nicotinamide adenine dinucleotide -> Acetate + 2 H+ + Nicotinamide adenine dinucleotide - reduced  (cytosol)
   Genes: WP_068082445.1 or WP_068083423.1 or WP_068084443.1 or WP_068087523.1 or WP_068093268.1

23. Aldehyde dehydrogenase (acetaldehyde, NADP), EC 1.2.1.5
   Acetaldehyde + H2O + Nicotinamide adenine dinucleotide phosphate -> Acetate + 2 H+ + Nicotinamide adenine dinucleotide phosphate - reduced  (cytosol)
   Genes: WP_068083423.1

24. Alpha-amylase
   1,4-alpha-D-glucan -> Maltohexaose  (cytosol)
   Genes: WP_068081484.1 or WP_068089332.1

25. Amylomaltase (maltohexaose), EC 2.4.1.25
   Maltose + Maltohexaose -> D-Glucose + Maltoheptaose  (cytosol)
   Genes: WP_068082481.1

26. Xylose isomerase, EC 5.3.1.5
   D-Glucose <-> D-Fructose  (cytosol)
   Genes: WP_068082777.1

27. Hexokinase (D-fructose:ATP), EC 2.7.1.4
   ATP + D-Fructose -> ADP + D-Fructose 6-phosphate + H+  (cytosol)
   Genes: WP_068088257.1 or WP_068089690.1 or WP_084454804.1

28. Maltodextrin glucosidase (maltoheptaose), EC 3.2.1.20
   H2O + Maltoheptaose -> D-Glucose + Maltohexaose  (cytosol)
   Genes: WP_068095119.1

29. Maltodextrin glucosidase (maltohexaose), EC 3.2.1.20
   H2O + Maltohexaose -> D-Glucose + Maltopentaose  (cytosol)
   Genes: WP_068095119.1

30. Amylomaltase (maltopentaose), EC 2.4.1.25
   Maltose + Maltopentaose -> D-Glucose + Maltohexaose  (cytosol)
   Genes: WP_068082481.1

31. Maltooligosyltrehalose synthase (maltohexaose)
   Maltohexaose -> Maltotetraosyltrehalose  (cytosol)

32. Maltooligosyltrehalose trehalohydrolase (maltotetraosyltrehalose)
   H2O + Maltotetraosyltrehalose -> Maltotetraose + Trehalose  (cytosol)
   Genes: WP_068082478.1

33. Amylomaltase (maltotetraose), EC 2.4.1.25
   Maltose + Maltotetraose -> D-Glucose + Maltopentaose  (cytosol)
   Genes: WP_068082481.1

34. Maltodextrin glucosidase (maltopentaose), EC 3.2.1.74
   H2O + Maltopentaose -> D-Glucose + Maltotetraose  (cytosol)
   Genes: WP_068095119.1

35. Maltodextrin glucosidase (maltotetraose)
   H2O + Maltotetraose -> D-Glucose + Maltotriose  (cytosol)
   Genes: WP_068095119.1

36. Amylomaltase (maltotriose), EC 2.4.1.25
   Maltose + Maltotriose -> D-Glucose + Maltotetraose  (cytosol)
   Genes: WP_068082481.1

37. Maltooligosyltrehalose synthase (maltotetraose)
   Maltotetraose -> Maltosyltrehalose  (cytosol)

38. Maltooligosyltrehalose trehalohydrolase (maltosyltrehalose)
   H2O + Maltosyltrehalose -> Maltose + Trehalose  (cytosol)
   Genes: WP_068082478.1

39. Maltose trehalose isomerase, EC 5.4.99.16
   Trehalose <-> Maltose  (cytosol)
   Genes: WP_068082953.1

40. Alpha,alpha-trehalase, EC 3.2.1.28
   H2O + Trehalose -> 2 D-Glucose  (cytosol)
   Genes: WP_068081131.1

41. Maltodextrin glucosidase (maltotriose), EC 3.2.1.20
   H2O + Maltotriose -> D-Glucose + Maltose  (cytosol)
   Genes: WP_068095119.1

42. Maltooligosyltrehalose synthase (maltopentaose)
   Maltopentaose -> Maltotriosyltrehalose  (cytosol)

43. Maltooligosyltrehalose trehalohydrolase (maltotriosyltrehalose)
   H2O + Maltotriosyltrehalose -> Maltotriose + Trehalose  (cytosol)
   Genes: WP_068082478.1

44. Maltooligosyltrehalose synthase (maltoheptaose)
   Maltoheptaose -> Maltopentaosyltrehalose  (cytosol)

45. Maltooligosyltrehalose trehalohydrolase (maltopentaosyltrehalose)
   H2O + Maltopentaosyltrehalose -> Maltopentaose + Trehalose  (cytosol)
   Genes: WP_068082478.1

46. N-acetylmuramate 6-phosphate hydrolase, EC 4.2.1.126
   N-acetylmuramate 6-phosphate + H2O -> N-Acetyl-D-glucosamine 6-phosphate + D-Lactate  (cytosol)
   Genes: WP_068082537.1

47. N-acetylglucosamine-6-phosphate deacetylase, EC 3.5.1.25
   N-Acetyl-D-glucosamine 6-phosphate + H2O -> Acetate + D-Glucosamine 6-phosphate  (cytosol)
   Genes: WP_068082525.1 or WP_068090102.1

48. N-acetylmannosamine 6-phosphate epimerase, EC 5.1.3.9
   N-Acetyl-D-mannosamine 6-phosphate <-> N-Acetyl-D-glucosamine 6-phosphate  (cytosol)

49. N-Acetylneuraminate lyase, EC 4.1.3.3
   N-Acetylneuraminate -> N-Acetyl-D-mannosamine + Pyruvate  (cytosol)
   Genes: WP_068082627.1

50. N-acetyl-D-mannosamine kinase, EC 2.7.1.60
   N-Acetyl-D-mannosamine + ATP -> N-Acetyl-D-mannosamine 6-phosphate + ADP + H+  (cytosol)
   Genes: WP_068080228.1 or WP_084455913.1

51. Adenosine hydrolase, EC 3.2.2.8
   Adenosine + H2O -> Adenine + D-Ribose  (cytosol)
   Genes: WP_068079816.1

52. Ribokinase, EC 2.7.1.15
   ATP + D-Ribose -> ADP + H+ + Alpha-D-Ribose 5-phosphate  (cytosol)
   Genes: WP_084454803.1

53. Phosphopentomutase, EC 5.4.2, 5.4.2.2, 5.4.2.7
   Alpha-D-Ribose 1-phosphate <-> Alpha-D-Ribose 5-phosphate  (cytosol)
   Genes: WP_068080971.1

54. Alcohol dehydrogenase (methanol), EC 1.1.1.244
   Methanol + Nicotinamide adenine dinucleotide <-> Formaldehyde + H+ + Nicotinamide adenine dinucleotide - reduced  (cytosol)
   Genes: WP_068090466.1 or WP_068091174.1

55. Alcohol dehydrogenase (glycerol), EC 1.1.1.72
   D-Glyceraldehyde + H+ + Nicotinamide adenine dinucleotide - reduced <-> Glycerol + Nicotinamide adenine dinucleotide  (cytosol)
   Genes: WP_068084313.1 or WP_068086951.1 or WP_068093776.1

56. Glycerol kinase, EC 2.7.1.30
   ATP + Glycerol -> ADP + Glycerol 3-phosphate + H+  (cytosol)
   Genes: WP_068082763.1 or WP_068085936.1

57. Glycerol-3-phosphate dehydrogenase (NADP), EC 1.1.1.94
   Glycerol 3-phosphate + Nicotinamide adenine dinucleotide phosphate <-> Dihydroxyacetone phosphate + H+ + Nicotinamide adenine dinucleotide phosphate - reduced  (cytosol)
   Genes: WP_068090723.1

58. Glycerol-3-phosphatase, EC 3.1.3.21
   Glycerol 3-phosphate + H2O -> Glycerol + Phosphate  (cytosol)
   Genes: WP_068082793.1

59. Alcohol dehydrogenase (butanol), EC 1.1.1, 1.1.1.-
   Nicotinamide adenine dinucleotide + Butanol <-> Butanal + H+ + Nicotinamide adenine dinucleotide - reduced  (cytosol)
   Genes: WP_068091174.1 or WP_068093776.1

60. Aldehyde dehydrogenase (butanal, NAD)
   Butanal + H2O + Nicotinamide adenine dinucleotide -> Butyrate (n-C4:0) + 2 H+ + Nicotinamide adenine dinucleotide - reduced  (cytosol)
   Genes: WP_068084443.1

61. Acetyl-CoA:butyrate-CoA transferase, EC 2.8.3.8
   Acetyl-CoA + Butyrate (n-C4:0) -> Acetate + Butanoyl-CoA  (cytosol)
   Genes: WP_068079580.1 and WP_068095115.1

62. Aldehyde dehydrogenase (phenylacetaldehyde, NAD), EC 1.2.1.5
   H2O + Nicotinamide adenine dinucleotide + Phenylacetaldehyde <-> 2 H+ + Nicotinamide adenine dinucleotide - reduced + Phenylacetic acid  (cytosol)
   Genes: WP_068079388.1 or WP_068085255.1

63. Aldehyde dehydrogenase (propanal, NADP)
   H2O + Nicotinamide adenine dinucleotide phosphate + Propanal -> 2 H+ + Nicotinamide adenine dinucleotide phosphate - reduced + Propionate (n-C3:0)  (cytosol)
   Genes: WP_068083423.1

64. Allantoate amidohydrolase, EC 3.5.3.9
   Allantoate + 2 H+ + 2 H2O -> CO2 + 2 Ammonium + (-)-Ureidoglycolate  (cytosol)
   Genes: WP_068090131.1

65. Altronate hydrolase, EC 4.2.1.7
   D-Altronate -> 2-Dehydro-3-deoxy-D-gluconate + H2O  (cytosol)
   Genes: WP_068081528.1

66. 2-dehydro-3-deoxygluconokinase, EC 2.7.1.45
   2-Dehydro-3-deoxy-D-gluconate + ATP -> 2-Dehydro-3-deoxy-D-gluconate 6-phosphate + ADP + H+  (cytosol)
   Genes: WP_068087384.1

67. L-fucose isomerase, EC 5.3.1.3
   D Arabinose <-> D-Ribulose  (cytosol)
   Genes: WP_068092983.1

68. L-arabinose isomerase, EC 5.3.1.4
   L-Arabinose <-> L-Ribulose  (cytosol)

69. L-ribulokinase (L-ribulose), EC 2.7.1.16
   ATP + L-Ribulose -> ADP + H+ + L-Ribulose 5-phosphate  (cytosol)

70. L-ribulose-phosphate 4-epimerase, EC 5.1.3.4
   L-Ribulose 5-phosphate <-> D-Xylulose 5-phosphate  (cytosol)
   Genes: WP_068085314.1

71. 3,5-cyclic-nucleotide phosphodiesterase
   H2O + Cyclic diguanosine monophosphate -> H+ + 5-Phosphoguanylyl(3->5)guanosine  (cytosol)
   Genes: WP_068079700.1 or WP_068080450.1 or WP_068082193.1 or WP_068090070.1 or WP_068090115.1 or WP_068090563.1 or WP_084455576.1 or WP_084455782.1

72. Cytidine hydrolase, EC 3.2.2.8
   Cytidine + H2O -> Cytosine + D-Ribose  (cytosol)
   Genes: WP_068079816.1 or WP_068093447.1

73. Deoxyribokinase, EC 2.7.1.15
   ATP + Deoxyribose -> 2-Deoxy-D-ribose 5-phosphate + ADP + H+  (cytosol)
   Genes: WP_084454803.1

74. Deoxyribose-phosphate aldolase, EC 4.1.2.4
   2-Deoxy-D-ribose 5-phosphate -> Acetaldehyde + Glyceraldehyde 3-phosphate  (cytosol)

75. Beta-fructofuranosidase, EC 3.2.1.26
   H2O + Sucrose 6-phosphate -> D-Fructose + D-Glucose 6-phosphate  (cytosol)

76. Fructoselysine phosphate deglycase
   Fructoselysine Phosphate + H2O <-> D-Glucose 6-phosphate + L-Lysine  (cytosol)
   Genes: WP_068094440.1

77. Phosphoglucomutase, EC 5.4.2.5
   D-Glucose 1-phosphate <-> D-Glucose 6-phosphate  (cytosol)
   Genes: WP_068090376.1

78. Alpha,alpha-trehalose-phosphate synthase (UDP-forming), EC 2.4.1.15
   D-Glucose 6-phosphate + UDPglucose -> H+ + Alpha,alpha'-Trehalose 6-phosphate + UDP  (cytosol)
   Genes: WP_068089936.1

79. Trehalose-6-phosphate hydrolase, EC 3.2.1.93
   H2O + Alpha,alpha'-Trehalose 6-phosphate -> D-Glucose 6-phosphate + D-Glucose  (cytosol)
   Genes: WP_068082953.1 or WP_068095119.1

80. Trehalose-phosphatase, EC 3.1.3.12
   H2O + Alpha,alpha'-Trehalose 6-phosphate -> Phosphate + Trehalose  (cytosol)
   Genes: WP_068089936.1 or WP_068089938.1

81. Formyl-CoA Transferase, EC 2.8.3.16
   Formyl-CoA + Oxalate <-> Formate + Oxalyl-CoA  (cytosol)
   Genes: WP_068083394.1 or WP_068086612.1

82. Fructoselysine Kinase
   ATP + Fructoselysine -> ADP + Fructoselysine Phosphate + H+  (cytosol)
   Genes: WP_068094437.1

83. Galactarate dehydratase, EC 4.2.1.42
   D-Galactarate -> 5-Dehydro-4-deoxy-D-glucarate + H2O  (cytosol)
   Genes: WP_068081528.1

84. 5-dehydro-4-deoxyglucarate aldolase, EC 4.1.2.20
   5-Dehydro-4-deoxy-D-glucarate -> 2-Hydroxy-3-oxopropanoate + Pyruvate  (cytosol)
   Genes: WP_068090710.1

85. Hydroxypyruvate isomerase, EC 5.3.1.22
   Hydroxypyruvate <-> 2-Hydroxy-3-oxopropanoate  (cytosol)
   Genes: WP_068079420.1

86. Tartronate semialdehyde reductase, EC 1.1.1.60
   2-Hydroxy-3-oxopropanoate + H+ + Nicotinamide adenine dinucleotide - reduced <-> (R)-Glycerate + Nicotinamide adenine dinucleotide  (cytosol)
   Genes: WP_068086886.1 or WP_068090624.1

87. Galactonate dehydratase, EC 4.2.1.6
   D-Galactonate -> 2-Dehydro-3-deoxy-D-galactonate + H2O  (cytosol)
   Genes: WP_068080072.1 or WP_068088815.1

88. 2-dehydro-3-deoxygalactonokinase, EC 2.7.1.58
   2-Dehydro-3-deoxy-D-galactonate + ATP -> 2-Dehydro-3-deoxy-D-galactonate 6-phosphate + ADP + H+  (cytosol)
   Genes: WP_068079490.1

89. A-galactosidase (melibiose), EC 3.2.1.22
   H2O + Melibiose -> D-Galactose + D-Glucose  (cytosol)
   Genes: WP_068091256.1

90. Galactokinase, EC 2.7.1.6
   ATP + D-Galactose <-> ADP + Alpha-D-Galactose 1-phosphate + H+  (cytosol)
   Genes: WP_068092267.1

91. UDPglucose--hexose-1-phosphate uridylyltransferase, EC 2.7.7.12
   Alpha-D-Galactose 1-phosphate + UDPglucose <-> D-Glucose 1-phosphate + UDPgalactose  (cytosol)

92. UDPglucose 4-epimerase, EC 5.1.3.2
   UDPglucose <-> UDPgalactose  (cytosol)
   Genes: WP_068084495.1 or WP_068085814.1 or WP_068086783.1 or WP_068091110.1 or WP_084455587.1

93. Glucarate dehydratase, EC 4.2.1.40
   D-Glucarate -> 5-Dehydro-4-deoxy-D-glucarate + H2O  (cytosol)
   Genes: WP_068084939.1 or WP_068084954.1

94. Glucuronate isomerase (D-glucuronate), EC 5.3.1.12
   D-Glucuronate <-> D-Fructuronate  (cytosol)
   Genes: WP_068092119.1

95. Mannonate oxidoreductase, EC 1.1.1.57
   D-Mannonate + Nicotinamide adenine dinucleotide <-> D-Fructuronate + H+ + Nicotinamide adenine dinucleotide - reduced  (cytosol)
   Genes: WP_068092112.1

96. Glucuronate isomerase (D-galacturonate), EC 5.3.1.12
   D-Galacturonate <-> D-Tagaturonate  (cytosol)
   Genes: WP_068092119.1

97. Tagaturonate reductase, EC 1.1.1.58
   D-Altronate + Nicotinamide adenine dinucleotide <-> H+ + Nicotinamide adenine dinucleotide - reduced + D-Tagaturonate  (cytosol)
   Genes: WP_068081525.1

98. Hexokinase (D-mannose:ATP), EC 2.7.1.7
   ATP + D-Mannose -> ADP + H+ + D-Mannose 6-phosphate  (cytosol)

99. Phosphomannomutase, EC 5.4.2.8
   D-Mannose 1-phosphate <-> D-Mannose 6-phosphate  (cytosol)
   Genes: WP_068080031.1 or WP_068082386.1 or WP_068093162.1

100. Hydroxypyruvate reductase (NADH), EC 1.1.1.81
   H+ + Hydroxypyruvate + Nicotinamide adenine dinucleotide - reduced -> (R)-Glycerate + Nicotinamide adenine dinucleotide  (cytosol)
   Genes: WP_068086156.1 or WP_068091001.1 or WP_068094827.1

101. Hydroxypyruvate reductase (NADPH), EC 1.1.1.81
   H+ + Hydroxypyruvate + Nicotinamide adenine dinucleotide phosphate - reduced -> (R)-Glycerate + Nicotinamide adenine dinucleotide phosphate  (cytosol)
   Genes: WP_068091001.1 or WP_068094827.1

102. Ketoinositol reductase
   Myo-Inositol + Nicotinamide adenine dinucleotide phosphate <-> H+ + Nicotinamide adenine dinucleotide phosphate - reduced + 2-Inosose  (cytosol)
   Genes: WP_068088563.1 or WP_068090063.1

103. B-galactosidase, EC 3.2.1.23
   H2O + Lactose -> D-Galactose + D-Glucose  (cytosol)
   Genes: WP_068079442.1 or WP_068085923.1 or WP_068087668.1 or WP_068093786.1

104. B-galactosidase, EC 3.2.1.23
   H2O + Lactose -> D-Galactose + D-Glucose  (periplasm)
   Genes: WP_068086506.1 or WP_068093786.1

105. Lactaldehyde dehydrogenase, EC 1.2.1.22
   H2O + L-Lactaldehyde + Nicotinamide adenine dinucleotide -> 2 H+ + L-Lactate + Nicotinamide adenine dinucleotide - reduced  (cytosol)
   Genes: WP_068083423.1 or WP_068084313.1 or WP_068084443.1 or WP_068087523.1 or WP_068091662.1

106. Lacaldehyde reductase (S-propane-1,2-diol forming), EC 1.1.1.77
   H+ + L-Lactaldehyde + Nicotinamide adenine dinucleotide - reduced <-> (S)-Propane-1,2-diol + Nicotinamide adenine dinucleotide  (cytosol)
   Genes: WP_068081375.1 or WP_068086946.1 or WP_068093776.1

107. Malate decarboxylating oxidoreductase (decarboxylating), EC 1.1.1.83
   D-Malate + Nicotinamide adenine dinucleotide -> CO2 + Nicotinamide adenine dinucleotide - reduced + Pyruvate  (cytosol)
   Genes: WP_068079432.1 or WP_068091132.1

108. D-mannonate hydrolyase, EC 4.2.1.8
   D-Mannonate -> 2-Dehydro-3-deoxy-D-gluconate + H2O  (cytosol)
   Genes: WP_084455598.1

109. Ring 1,2-phenylacetyl-CoA epoxidase (NADPH)
   H+ + Nicotinamide adenine dinucleotide phosphate - reduced + O2 + Phenylacetyl-CoA -> H2O + Nicotinamide adenine dinucleotide phosphate + Ring 1,2-epoxyphenylacetyl-CoA  (cytosol)

110. Ring 1,2-epoxyphenylacetyl-CoA isomerase (oxepin-CoA forming)
   Ring 1,2-epoxyphenylacetyl-CoA <-> 2-oxepin-2(3H)-ylideneacetyl-CoA  (cytosol)
   Genes: WP_068086754.1

111. Oxepin-CoA hydrolase/ 3-oxo-5,6-dehydrosuberyl-CoA semialdehyde dehydrogenase (NADP+)
   2-oxepin-2(3H)-ylideneacetyl-CoA + 2 H2O + Nicotinamide adenine dinucleotide phosphate -> 3-oxo-5,6-dehydrosuberyl-CoA + 2 H+ + Nicotinamide adenine dinucleotide phosphate - reduced  (cytosol)
   Genes: WP_068081860.1 or WP_068085883.1

112. 3-oxo-5,6-dehydrosuberyl-CoA thiolase, EC 2.3.1.223
   3-oxo-5,6-dehydrosuberyl-CoA + Coenzyme A -> 2,3-dehydroadipyl-CoA + Acetyl-CoA  (cytosol)
   Genes: WP_068083019.1 and WP_068086754.1

113. 2,3-dehydroadipyl-CoA hydratase, EC 4.2.1.17
   2,3-dehydroadipyl-CoA + H2O <-> (3S)-3-Hydroxyadipyl-CoA  (cytosol)
   Genes: WP_068088854.1 or WP_068088939.1 or WP_068090337.1

114. 3-hydroxyadipyl-CoA dehydrogenase (NAD+), EC 1.1.1.35
   (3S)-3-Hydroxyadipyl-CoA + Nicotinamide adenine dinucleotide <-> H+ + Nicotinamide adenine dinucleotide - reduced + 3-Oxoadipyl-CoA  (cytosol)

115. Acetyl-CoA:hexanoate-CoA transferase, EC 2.8.3.8
   Acetyl-CoA + Hexanoate (n-C6:0) -> Acetate + Hexanoyl-CoA (n-C6:0CoA)  (cytosol)
   Genes: WP_068079580.1 and WP_068095115.1

116. Phosphoglycolate phosphatase, EC 3.1.3.18
   2-Phosphoglycolate + H2O -> Glycolate + Phosphate  (cytosol)
   Genes: WP_068081428.1

117. Phytase (periplasm)
   6 H2O + Myo-Inositol hexakisphosphate -> Myo-Inositol + 6 Phosphate  (periplasm)
   Genes: WP_068082909.1 or WP_068085386.1

118. Sucrose hydrolyzing enzyme, EC 3.2.1.48
   H2O + Sucrose -> D-Fructose + D-Glucose  (cytosol)
   Genes: WP_068095119.1

119. Taurine dioxygenase, EC 1.14.11.17
   2-Oxoglutarate + O2 + Taurine -> Aminoacetaldehyde + CO2 + H+ + Sulfite + Succinate  (cytosol)
   Genes: WP_068084617.1

120. Alpha,alpha-trehalase (periplasm), EC 3.2.1.28
   H2O + Trehalose -> 2 D-Glucose  (periplasm)
   Genes: WP_068081131.1

121. Uridine hydrolase, EC 3.2.2.3
   H2O + Uridine -> D-Ribose + Uracil  (cytosol)
   Genes: WP_068079816.1 or WP_068093447.1

122. 4-methyl-2-oxopentaoate dehydrogenase (ferredoxin)
   4-Methyl-2-oxopentanoate + Coenzyme A + Ferredoxin (oxidized form 4:2) <-> CO2 + H+ + Isovaleryl-CoA + Ferredoxin (reduced form 4:2)  (cytosol)

123. 3-methyl-2-oxopentanoate dehydrogenase (ferredoxin)
   (S)-3-Methyl-2-oxopentanoate + Coenzyme A + Ferredoxin (oxidized form 4:2) <-> CO2 + H+ + 2-Methylbutanoyl-CoA + Ferredoxin (reduced form 4:2)  (cytosol)

124. Xylose isomerase, EC 5.3.1.5
   D-Xylose <-> D-Xylulose  (cytosol)
   Genes: WP_068082777.1

125. Xylulokinase, EC 2.7.1.17
   ATP + D-Xylulose -> ADP + H+ + D-Xylulose 5-phosphate  (cytosol)

126. Gamma-glutamyl-gamma aminobutyric acid dehydrogenase, EC 1.2.1.-
   Gamma-glutamyl-gamma-butyraldehyde + H2O + Nicotinamide adenine dinucleotide phosphate <-> Gamma-glutamyl-gamma aminobutyric acid + 2 H+ + Nicotinamide adenine dinucleotide phosphate - reduced  (cytosol)
   Genes: WP_068087523.1

127. Gamma-glutamyl-gamma-aminobutyric acid hydrolase, EC 3.5.1.94
   Gamma-glutamyl-gamma aminobutyric acid + H2O -> 4-Aminobutanoate + L-Glutamate  (cytosol)

128. Gamma glutamyl putrescine synthase, EC 6.3.1.11
   ATP + L-Glutamate + Putrescine -> ADP + Gamma-glutamyl-putrescine + H+ + Phosphate  (cytosol)

129. Gamma glutamyl putrescine oxidase
   Gamma-glutamyl-putrescine + H2O + O2 -> Gamma-glutamyl-gamma-butyraldehyde + Hydrogen peroxide + Ammonium  (cytosol)
   Genes: WP_068079378.1

Subsystem: Alternate Carbon Metabolism